Organism: Dioscorea dumetorum
Source: MapMan bin assignment (PLAZA 5.0)

Genes assigned to this bin (3):
- DDU479G0154
- DDU272G0445
- DDU317G0003

MapMan bin: Coenzyme metabolism > prenylquinone biosynthesis > solanesyl diphosphate synthase activities > trans-long-chain prenyl diphosphate synthase (PPPS)
Identifier: 7.8.2.2
Parent bin: Coenzyme metabolism > prenylquinone biosynthesis > solanesyl diphosphate synthase activities
